Organism: Cryptobacterium curtum DSM 15641. Proteins placed by automatic annotation (unreviewed entries).

Other members. Genes: efp (Ccur_05180, C7MMU9)

Pathway: polypeptide chain elongation (protein biosynthesis) in Cryptobacterium curtum DSM 15641.
